MapMan bin: Protein biosynthesis > translation initiation > mRNA loading > RNA-cap-binding factor *(4EHP)
Species: Solanum tuberosum
Database: MapMan bin assignment (Mercator4 v7, UniTato)
Identifier: 17.3.2.6
Parent bin: Protein biosynthesis > translation initiation > mRNA loading

Genes assigned to this bin (1):
- Soltu.DM.10G026730
